Cofactor and Prosthetic Group Biosynthesis in Bifidobacterium cuniculi LMG 10738
Subsystem of EMBL GEMs Bifidobacterium cuniculi LMG 10738, a genome-scale metabolic model of Bifidobacterium cuniculi LMG 10738. It holds 62 reactions and 45 genes.
The model file names no subsystems; reactions are grouped by the subsystem or pathway that their identifiers have in BiGG, VMH, KEGG or MetaCyc, so a group may be only a fragment of its pathway.

reaction | equation | compartment | EC | gene rule | PMID
4-aminobenzoate synthase | 4-amino-4-deoxychorismate → 4-Aminobenzoate + H+ + Pyruvate | cytosol | 4.1.3.38 | WP_033516409.1 | -
1-deoxy-D-xylulose 5-phosphate synthase | Glyceraldehyde 3-phosphate + H+ + Pyruvate → CO2 + 1-deoxy-D-xylulose 5-phosphate | cytosol | 2.2.1.7 | WP_033516329.1 or WP_033517476.1 | -
1-deoxy-D-xylulose reductoisomerase | 1-deoxy-D-xylulose 5-phosphate + H+ + NADPH → 2-C-methyl-D-erythritol 4-phosphate + NADP+ | cytosol | 1.1.1.267 | WP_033514730.1 | -
2-C-methyl-D-erythritol 4-phosphate cytidylyltransferase | 2-C-methyl-D-erythritol 4-phosphate + CTP + H+ → 4-(cytidine 5'-diphospho)-2-C-methyl-D-erythritol + Diphosphate | cytosol | 2.7.7.60 | WP_033514945.1 | -
4-(cytidine 5'-diphospho)-2-C-methyl-D-erythritol kinase | 4-(cytidine 5'-diphospho)-2-C-methyl-D-erythritol + ATP → 2-phospho-4-(cytidine 5'-diphospho)-2-C-methyl-D-erythritol + ADP + H+ | cytosol | 2.7.1.148 | WP_033516926.1 | -
2-C-methyl-D-erythritol 2,4-cyclodiphosphate synthase | 2-phospho-4-(cytidine 5'-diphospho)-2-C-methyl-D-erythritol → 2-C-methyl-D-erythritol 2,4-cyclodiphosphate + CMP | cytosol | 4.6.1.12 | WP_033515517.1 | -
2C-methyl-D-erythritol 2,4 cyclodiphosphate dehydratase | 2-C-methyl-D-erythritol 2,4-cyclodiphosphate + NADH → 1-hydroxy-2-methyl-2-(E)-butenyl 4-diphosphate + H2O + NAD+ | cytosol | - | WP_033514731.1 | -
1-hydroxy-2-methyl-2-(E)-butenyl 4-diphosphate reductase (dmpp) | H+ + 1-hydroxy-2-methyl-2-(E)-butenyl 4-diphosphate + NADH → Dimethylallyl diphosphate + H2O + NAD+ | cytosol | 1.17.1.2 | WP_033514842.1 or WP_033515524.1 | -
Dimethylallyltranstransferase | Dimethylallyl diphosphate + Isopentenyl diphosphate → Geranyl diphosphate + Diphosphate | cytosol | 2.5.1.1 | - | -
Geranyltranstransferase | Geranyl diphosphate + Isopentenyl diphosphate → Farnesyl diphosphate + Diphosphate | cytosol | 2.5.1.10 | - | -
Octaprenyl pyrophosphate synthase | Farnesyl diphosphate + 5 Isopentenyl diphosphate → All-trans-Octaprenyl diphosphate + 5 Diphosphate | cytosol | 2.5.1.90 | WP_033515807.1 | -
1,4-dihydroxy-2-naphthoate octaprenyltransferase | 1,4-Dihydroxy-2-naphthoate + All-trans-Octaprenyl diphosphate → 2-Demethylmenaquinone 8 + CO2 + H+ + Diphosphate | cytosol | - | WP_081895661.1 | -
S-adenosylmethione:2-demethylmenaquinone methyltransferase | 2-Demethylmenaquinone 8 + S-Adenosyl-L-methionine → S-Adenosyl-L-homocysteine + H+ + Menaquinone 8 | cytosol | - | - | -
Hydroxybenzoate octaprenyltransferase | 4-Hydroxybenzoate + All-trans-Octaprenyl diphosphate → 3-Octaprenyl-4-hydroxybenzoate + Diphosphate | cytosol | 2.5.1.39 | - | -
Octaprenyl-hydroxybenzoate decarboxylase | 3-Octaprenyl-4-hydroxybenzoate + H+ → 2-Octaprenylphenol + CO2 | cytosol | 4.1.1.98 | - | -
2-Octaprenylphenol hydroxylase | 2-Octaprenylphenol + 0.5 O2 → 2-Octaprenyl-6-hydroxyphenol | cytosol | - | WP_033517213.1 | -
1-hydroxy-2-methyl-2-(E)-butenyl 4-diphosphate reductase (ipdp) | H+ + 1-hydroxy-2-methyl-2-(E)-butenyl 4-diphosphate + NADH → H2O + Isopentenyl diphosphate + NAD+ | cytosol | 1.17.1.2 | WP_033514842.1 or WP_033515524.1 | -
Dihydrofolate synthase | ATP + Dihydropteroate + L-Glutamate → ADP + 7,8-Dihydrofolate + H+ + Phosphate | cytosol | 6.3.2.17 | WP_033514834.1 | -
Dihydrofolate reductase | 7,8-Dihydrofolate + H+ + NADPH ⇌ NADP+ + 5,6,7,8-Tetrahydrofolate | cytosol | 1.5.1.3 | WP_033517945.1 | -
Erythrose 4-phosphate dehydrogenase | D-Erythrose 4-phosphate + H2O + NAD+ ⇌ 4-Phospho-D-erythronate + 2 H+ + NADH | cytosol | 1.2.1.72 | - | -
Erythronate 4-phosphate (4per) dehydrogenase | 4-Phospho-D-erythronate + NAD+ ⇌ H+ + NADH + 2-Oxo-3-hydroxy-4-phosphobutanoate | cytosol | 1.1.1.290 | - | -
O-Phospho-4-hydroxy-L-threonine:2-oxoglutarate aminotransferase | L-Glutamate + 2-Oxo-3-hydroxy-4-phosphobutanoate ⇌ 2-Oxoglutarate + O-Phospho-4-hydroxy-L-threonine | cytosol | 2.6.1.52 | WP_033517947.1 | -
4-Hydroxy-L-threonine synthase | H2O + O-Phospho-4-hydroxy-L-threonine → 4-Hydroxy-L-threonine + Phosphate | cytosol | 4.2.3.1 | WP_033516629.1 | -
4-Hydroxy-L-threonine kinase | 4-Hydroxy-L-threonine + ATP → ADP + H+ + O-Phospho-4-hydroxy-L-threonine | cytosol | 2.7.1 | - | -
FAD reductase | FAD + H+ + NADH → FADH2 + NAD+ | cytosol | 1.5.1.45 | WP_033514889.1 | -
GTP cyclohydrolase I | GTP + H2O → 2-Amino-4-hydroxy-6-(erythro-1,2,3-trihydroxypropyl)dihydropteridine triphosphate + Formate + H+ | cytosol | 3.5.4.16 | - | -
Dihydroneopterin triphosphate pyrophosphatase | 2-Amino-4-hydroxy-6-(erythro-1,2,3-trihydroxypropyl)dihydropteridine triphosphate + H2O → Dihydroneopterin monophosphate + H+ + Diphosphate | cytosol | 3.6.1.67 | WP_051920724.1 or WP_081895665.1 | -
Dihydroneopterin monophosphate dephosphorylase | Dihydroneopterin monophosphate + H2O → Dihydroneopterin + Phosphate | cytosol | 3.6.1.- | WP_051920649.1 or WP_081895665.1 | -
GTP diphosphokinase | ATP + GTP → AMP + Guanosine 3'-diphosphate 5'-triphosphate + H+ | cytosol | 2.7.6.5 | WP_033515782.1 or WP_033516646.1 | -
Guanosine 3'-diphosphate 5'-triphosphate 3'-diphosphatase | Guanosine 3'-diphosphate 5'-triphosphate + H2O → GTP + Diphosphate | cytosol | 3.1.7.2 | WP_081895470.1 | -
Guanosine-5'-triphosphate,3'-diphosphate diphosphatase | Guanosine 3'-diphosphate 5'-triphosphate + H2O → H+ + Phosphate + Guanosine 3',5'-bis(diphosphate) | cytosol | 3.6.1.40 | WP_033517303.1 | -
Guanosine-3',5'-bis(diphosphate) 3'-diphosphatase | H2O + Guanosine 3',5'-bis(diphosphate) → GDP + Diphosphate | cytosol | 3.1.7.2 | WP_081895470.1 | -
Hydroxyethylthiazole kinase | 4-Methyl-5-(2-hydroxyethyl)-thiazole + ATP → 4-Methyl-5-(2-phosphoethyl)-thiazole + ADP + H+ | cytosol | 2.7.1.50 | WP_033514889.1 | -
Thiamine-phosphate diphosphorylase | 2-Methyl-4-amino-5-hydroxymethylpyrimidine diphosphate + 4-Methyl-5-(2-phosphoethyl)-thiazole + H+ → Diphosphate + Thiamin monophosphate | cytosol | 2.5.1.3 | WP_081895629.1 | -
Thiamine-phosphate kinase | ATP + Thiamin monophosphate → ADP + Thiamine diphosphate | cytosol | 2.7.4.16 | - | -
Acidphosphatase | 2 H2O + Thiamine diphosphate → H+ + 2 Phosphate + Thiamin | cytosol | 3.1.3.2 | - | -
Hydroxymethylpyrimidine kinase (ATP) | 4-Amino-5-hydroxymethyl-2-methylpyrimidine + ATP → 4-Amino-2-methyl-5-phosphomethylpyrimidine + ADP + H+ | cytosol | 2.7.1.49 | WP_081895629.1 | -
Phosphomethylpyrimidine kinase | 4-Amino-2-methyl-5-phosphomethylpyrimidine + ATP → 2-Methyl-4-amino-5-hydroxymethylpyrimidine diphosphate + ADP | cytosol | 2.7.4.7 | WP_081895629.1 | -
3-methyl-2-oxobutanoate hydroxymethyltransferase | 3-Methyl-2-oxobutanoate + H2O + 5,10-Methylenetetrahydrofolate → 2-Dehydropantoate + 5,6,7,8-Tetrahydrofolate | cytosol | 2.1.2.11 | - | -
2-dehydropantoate 2-reductase | 2-Dehydropantoate + H+ + NADPH → NADP+ + (R)-Pantoate | cytosol | 1.1.1.169 | WP_033515199.1 or WP_033516855.1 | -
Pantothenate synthase | Beta-Alanine + ATP + (R)-Pantoate → AMP + H+ + (R)-Pantothenate + Diphosphate | cytosol | 6.3.2.1 | WP_033515925.1 | -
Pantothenate kinase | ATP + (R)-Pantothenate → D-4'-Phosphopantothenate + ADP + H+ | cytosol | 2.7.1.33 | WP_033517392.1 | -
NAD diphosphatase | H2O + NAD+ → AMP + 2 H+ + NMN | cytosol | 3.6.1.9 | WP_033516708.1 or WP_033518203.1 | -
Nicotinamide-nucleotide amidase | H2O + NMN → Ammonium + Nicotinate D-ribonucleotide | cytosol | 3.5.1.42 | - | -
NAD kinase | ATP + NAD+ → ADP + H+ + NADP+ | cytosol | 2.7.1.23 | WP_051920963.1 | -
NAD synthase (nh3) | ATP + Deamino-NAD+ + Ammonium → AMP + H+ + NAD+ + Diphosphate | cytosol | 6.3.1.5 | WP_033515771.1 or WP_081895616.1 | -
Nicotinamidase | H2O + Nicotinamide → Nicotinate + Ammonium | cytosol | 3.5.1.19 | WP_033516903.1 | -
Nicotinic acid mononucleotide pyrophosphorylase | ATP + H2O + Nicotinate + 5-Phospho-alpha-D-ribose 1-diphosphate → ADP + Nicotinate D-ribonucleotide + Phosphate + Diphosphate | cytosol | 6.3.4.21 | WP_081895584.1 | -
Naphthoate synthase | O-Succinylbenzoyl-CoA → CoA + 1,4-Dihydroxy-2-naphthoate | cytosol | 4.1.3.36 | - | -
Phosphopantothenoylcysteine decarboxylase | N-((R)-4-Phosphopantothenoyl)-L-cysteine + H+ → CO2 + Pantetheine 4'-phosphate | cytosol | 4.1.1.36 | - | -
Pantetheine-phosphate adenylyltransferase | ATP + H+ + Pantetheine 4'-phosphate → Dephospho-CoA + Diphosphate | cytosol | 2.7.7.3 | WP_033518548.1 | -
Dephospho-CoA kinase | ATP + Dephospho-CoA → ADP + CoA + H+ | cytosol | 2.7.1.24 | WP_033517968.1 | -
Riboflavin kinase | ATP + Riboflavin → ADP + FMN + H+ | cytosol | 2.7.1.26 | WP_033515731.1 or WP_033517858.1 | -
FMN adenylyltransferase | ATP + FMN + H+ → FAD + Diphosphate | cytosol | 2.7.7.2 | WP_033517858.1 | -
FMN reductase | FMN + H+ + NADH → Reduced FMN + NAD+ | cytosol | 1.5.1.42 | WP_051920994.1 | -
FMN reductase | FMN + H+ + NADPH → Reduced FMN + NADP+ | cytosol | 1.5.1.39 | WP_051920994.1 | -
Hypothetical enyme | H2O + Pyridoxamine 5'-phosphate → Phosphate + Pyridoxamine | cytosol | 3.1.3.74 | - | -
Pyridoxamine kinase | ATP + Pyridoxamine → ADP + H+ + Pyridoxamine 5'-phosphate | cytosol | 2.7.1.35 | WP_033515041.1 | -
Pyridoxine 5-phosphate phosphatase | H2O + Pyridoxine 5'-phosphate → Phosphate + Pyridoxine | cytosol | 3.1.3.74 | WP_033515778.1 or WP_033516384.1 | -
Pyridoxine kinase | ATP + Pyridoxine → ADP + H+ + Pyridoxine 5'-phosphate | cytosol | 2.7.1.35 | WP_033515041.1 | -
Pyridoxal kinase | ATP + Pyridoxal → ADP + H+ + Pyridoxal 5'-phosphate | cytosol | 2.7.1.35 | WP_033515041.1 | -
Pyridoxal 5-phosphate phosphatase | H2O + Pyridoxal 5'-phosphate → Phosphate + Pyridoxal | cytosol | 3.1.3.74 | WP_033515778.1 or WP_033516384.1 | -